One subsystem of EMBL GEMs Pseudomonas lutea DSM 17257, a genome-scale metabolic model of Pseudomonas lutea DSM 17257: 17 reactions and 14 genes.
The model file names no subsystems; reactions are grouped by the subsystem or pathway that their identifiers have in BiGG, VMH, KEGG or MetaCyc, so a group may be only a fragment of its pathway.

1. Lysine oxygenase, EC 1.13.12.2
   L-Lysine + O2 -> CO2 + H+ + H2O + 5-Aminopentanamide  (cytosol)
   Genes: WP_037019102.1

2. APENTAMAH, EC 3.5.1.30
   H2O + 5-Aminopentanamide -> 5-Aminopentanoate + Ammonia  (cytosol)
   Genes: WP_037019099.1

3. 5-aminopentanoate:2-oxoglutarate aminotransferase, EC 2.6.1.48
   2-Oxoglutarate + 5-Aminopentanoate <-> L-Glutamate + 5-Oxopentanoate  (cytosol)
   Genes: WP_037013143.1 or WP_037018669.1

4. 2 aminoadipate transaminase, EC 2.6.1.39
   L-Glutamate + 2 Oxoadipate <-> 2-Oxoglutarate + L 2 Aminoadipate  (cytosol)

5. D Lysine2 oxoglutarate aminotransferase
   2-Oxoglutarate + D-Lysine <-> D-Glutamate + 6-Amino-2-oxohexanoate  (cytosol)
   Genes: WP_037013754.1

6. PPD2CSPp spontaneous cyclization reaction
   6-Amino-2-oxohexanoate <-> H2O + Delta1-Piperideine-2-carboxylate  (cytosol)

7. L PipecolateNADP 2 oxidoreductase, EC 1.5.1.21
   H+ + NADPH + Delta1-Piperideine-2-carboxylate -> NADP+ + L-Pipecolate  (cytosol)
   Genes: WP_037010909.1

8. L Pipecolateoxygen 1 6 oxidoreductase, EC 1.5.3.7
   O2 + L-Pipecolate -> H+ + Hydrogen peroxide + 2,3,4,5-Tetrahydropyridine-2-carboxylate  (cytosol)
   Genes: WP_037015673.1

9. AAPSAS, EC 1.2.1.31, 1.4.1.18
   H+ + H2O + 2,3,4,5-Tetrahydropyridine-2-carboxylate <-> L 2 Aminoadipate 6 semialdehyde  (cytosol)

10. L-aminoadipate-semialdehyde dehydrogenase (NADH), EC 1.2.1.31
   H2O + NAD+ + L 2 Aminoadipate 6 semialdehyde -> 2 H+ + NADH + L 2 Aminoadipate  (cytosol)
   Genes: WP_037015676.1

11. D Lysinepyruvate aminotransferase
   Pyruvate + D-Lysine <-> D-Alanine + 6-Amino-2-oxohexanoate  (cytosol)
   Genes: WP_037013754.1

12. Glutarate-semialdehyde:NAD+ oxidoreductase, EC 1.2.1.20
   H2O + NAD+ + 5-Oxopentanoate -> 2 H+ + NADH + Glutarate  (cytosol)
   Genes: WP_007905882.1 or WP_037013552.1 or WP_037018667.1

13. Glutaryl-CoA synthetase, EC 6.2.1.6
   ATP + CoA + Glutarate -> ADP + Phosphate + Glutaryl-CoA  (cytosol)

14. Glutaryl-CoA dehydrogenase (citosol), EC 1.3.99.7
   FAD + H+ + Glutaryl-CoA -> Crotonoyl-CoA + CO2 + FADH2  (cytosol)
   Genes: WP_037017165.1

15. Lysine racemase, EC 5.1.1.9
   L-Lysine <-> D-Lysine  (cytosol)

16. 2 Oxoadipatelipoamde 2 oxidoreductase decarboxylating and acceptor succinylating, EC 1.2.4.2
   H+ + 2 Oxoadipate + Lipoamide -> CO2 + S-Glutaryldihydrolipoamide  (cytosol)
   Genes: WP_037009395.1

17. Glutaryl CoAdihydrolipoamide S succinyltransferase, EC 2.3.1.61
   CoA + S-Glutaryldihydrolipoamide -> Dihydrolipoamide + Glutaryl-CoA  (cytosol)
   Genes: WP_037009394.1

Subsystem: Lysine metabolism